Pathway: Phagosome - Benincasa hispida (wax gourd)
KEGG pathway bhj04145
Organism: Benincasa hispida (wax gourd) (Eukaryotes > Plants > Eudicots > Cucumber family)
Genes are placed on KEGG's reference pathway by orthology. The organism may not use every step.
Class: Cellular Processes > Transport and catabolism

Phagocytosis is the process of taking in relatively large particles by a cell, and is a central mechanism in the tissue remodeling, inflammation, and defense against infectious agents. A phagosome is formed when the specific receptors on the phagocyte surface recognize ligands on the particle surface. After formation, nascent phagosomes progressively acquire digestive characteristics. This maturation of phagosomes involves regulated interaction with the other membrane organelles, including recycling endosomes, late endosomes and lysosomes. The fusion of phagosomes and lysosomes releases toxic products that kill most bacteria and degrade them into fragments. However, some bacteria have strategies to escape the bactericidal mechanisms associated with phagocytosis and survive within host phagocytes.

## Interactions and regulation (reference wiring, genes placed by orthology)
* ARA7/ARA6 binds VPS34.
* 120078702 [RAB7A] group (120078702 [RAB7A], 120085168 [RAB7A], 120087077 [RAB7A], 120087793 [RAB7A]) binds the complex of TUA5 group (TUA5, 120090429 [TUBA], 120090475 [TUBA], 120069801 [TUBA], 120074537 [TUBA]) + 120090250 [TUBB] group (120090250 [TUBB], 120067928 [TUBB], 120082992 [TUBB], 120083480 [TUBB], 120071877 [TUBB], 120072572 [TUBB], 120075653 [TUBB]).
* TUA5 group binds 120090250 [TUBB] group.

## Genes
* SYP81 (120075851): syntaxin-81 [K08492]
* 120068248: 25.3 kDa vesicle transport protein [K08517]
* 120072638: 25.3 kDa vesicle transport protein-like [K08517]
* 120086392: 25.3 kDa vesicle transport protein [K08517]
* ARA7 (120083607): ras-related protein RABF2b [K07889]
* ARA6 (120075162): ras-related protein RABF1 [K07889]
* VPS34 (120076497): phosphatidylinositol 3-kinase, root isoform [K00914; EC 2.7.1.137]
* VHA-A (120086726): V-type proton ATPase catalytic subunit A [K02145; EC 7.1.2.2]
* VAB2 (120078029): V-type proton ATPase subunit B 2 [K02147]
* DET3 (120092476): V-type proton ATPase subunit C [K02148]
* 120078542: V-type proton ATPase subunit D [K02149]
* 120069691: V-type proton ATPase subunit E-like [K02150]
* 120071421: V-type proton ATPase subunit F [K02151]
* 120090473: V-type proton ATPase subunit G1-like [K02152]
* VATG3 (120076716): V-type proton ATPase subunit G3 [K02152]
* 120087125: V-type proton ATPase subunit e1-like [K02153]
* 120075549: V-type proton ATPase subunit a2-like isoform X1 [K02154]
* VHA-A1 (120088180): V-type proton ATPase subunit a1 [K02154]
* 120077960: V-type proton ATPase subunit a3-like [K02154]
* 120092164: V-type proton ATPase subunit d2 [K02146]
* 120091490: V-type proton ATPase subunit H isoform X1 [K02144]
* 120086948: V-type proton ATPase 16 kDa proteolipid subunit-like [K02155]
* 120075971: V-type proton ATPase 16 kDa proteolipid subunit [K02155]
* 120075973: V-type proton ATPase 16 kDa proteolipid subunit [K02155]
* 120086300: V-type proton ATPase subunit c''2 isoform X1 [K03661]
* 120075943: V-type proton ATPase subunit c''1 [K03661]
* 120078702: ras-related protein Rab7 [K07897; EC 3.6.5.2]
* 120085168: ras-related protein Rab7 [K07897; EC 3.6.5.2]
* 120087077: ras-related protein Rab7 [K07897; EC 3.6.5.2]
* 120087793: ras-related protein Rab7-like [K07897; EC 3.6.5.2]
* 120090429: tubulin alpha-5 chain-like [K07374]
* 120090475: tubulin alpha chain [K07374]
* 120069801: tubulin alpha-4 chain [K07374]
* 120074537: tubulin alpha chain-like [K07374]
* TUA5 (120088758): tubulin alpha-3 chain [K07374]
* 120090250: tubulin beta chain-like [K07375]
* 120067928: tubulin beta chain-like [K07375]
* 120082992: tubulin beta chain [K07375]
* 120083480: tubulin beta chain-like [K07375]
* 120071877: tubulin beta-6 chain [K07375]
* 120072572: tubulin beta chain-like [K07375]
* 120075653: tubulin beta chain-like [K07375]
* FAB1C (120081583): putative 1-phosphatidylinositol-3-phosphate 5-kinase FAB1C [K00921; EC 2.7.1.150]
* 120069841: 1-phosphatidylinositol-3-phosphate 5-kinase FAB1B-like isoform X1 [K00921; EC 2.7.1.150]
* FAB1B (120085536): 1-phosphatidylinositol-3-phosphate 5-kinase FAB1B isoform X1 [K00921; EC 2.7.1.150]
* FAB1D (120086881): putative 1-phosphatidylinositol-3-phosphate 5-kinase FAB1D [K00921; EC 2.7.1.150]
* SCY1 (120071365): preprotein translocase subunit SCY1, chloroplastic [K10956]
* 120085322: protein transport protein Sec61 subunit alpha-like [K10956]
* 120085726: protein transport protein Sec61 subunit alpha-like [K10956]
* 120085873: protein transport protein Sec61 subunit alpha-like [K10956]
* 120085883: protein transport protein Sec61 subunit alpha-like [K10956]
* 120067687: protein transport protein Sec61 subunit beta-like isoform X1 [K09481]
* 120089424: protein transport protein Sec61 subunit beta [K09481]
* 120068471: protein transport protein Sec61 subunit gamma-like [K07342]
* 120071098: protein transport protein Sec61 subunit gamma-like [K07342]
* 120082648: protein transport protein Sec61 subunit gamma [K07342]
* CRT1A (120079863): calreticulin [K08057]
* CRT3 (120086240): calreticulin-3 [K08057]
* 120083054: calnexin homolog [K08054]
* 120090539: rac-like GTP-binding protein ARAC1 [K04392]
* ROP9 (120079417): rac-like GTP-binding protein ARAC7 isoform X1 [K04392]
* 120070227: rac-like GTP-binding protein 5 [K04392]
* 120071279: rac-like GTP-binding protein ARAC8 [K04392]
* 120071325: rac-like GTP-binding protein ARAC7 [K04392]
* 120084586: rac-like GTP-binding protein RHO1 [K04392]
* RAC2 (120072957): rac-like GTP-binding protein RAC13 [K04392]
* 120076455: rac-like GTP-binding protein 5 [K04392]
* 120088498: rac-like GTP-binding protein RAC2 [K04392]
* 120088779: rac-like GTP-binding protein RAC1 [K04392]
